Glycolysis in Lutibaculum baratangense AMV1
Subsystem of EMBL GEMs Lutibaculum baratangense AMV1, a genome-scale metabolic model of Lutibaculum baratangense AMV1. It holds 3 reactions and 4 genes.
The model file names no subsystems; reactions are grouped by the subsystem or pathway that their identifiers have in BiGG, VMH, KEGG or MetaCyc, so a group may be only a fragment of its pathway.

reaction | equation | compartment | EC | gene rule | PMID
2DHGLCK: Dehydrogluconokinase | ATP + 2 H+ + 2-Dehydro-D-gluconate → ADP + 6-Phospho-2-dehydro-D-gluconate | cytosol | 2.7.1.13 | WP_023432720.1 | -
PGLCNDH: Phosphogluconate 2 dehydrogenase | Nicotinamide adenine dinucleotide phosphate - reduced + 6-Phospho-2-dehydro-D-gluconate ⇌ 6-Phospho-D-gluconate + 2 H+ + Nicotinamide adenine dinucleotide phosphate | cytosol | 1.1.1.43 | WP_040485232.1 | -
GADktpp | Flavin adenine dinucleotide oxidized [cytosol] + D-Gluconate [periplasm] ⇌ Flavin adenine dinucleotide reduced [cytosol] + 2-Dehydro-D-gluconate [periplasm] | several | 1.1.99.3 | WP_023430764.1 and WP_023433262.1 | -

Genes: WP_023432720.1, WP_023430764.1, WP_023433262.1, WP_040485232.1